Lipoprotein biosynthesis (N-acyl transfer) in Noviherbaspirillum saxi

Class: Protein modification. Proteins placed by automatic annotation (unreviewed entries).

Member: apolipoprotein N-acyltransferase (EC 2.3.1.269). Genes: lnt (D3871_13650, A0A3A3FTE2)
  N-terminal S-1,2-diacyl-sn-glyceryl-L-cysteinyl-[lipoprotein] + a glycerophospholipid = N-acyl-S-1,2-diacyl-sn-glyceryl-L-cysteinyl-[lipoprotein] + a 2-acyl-sn-glycero-3-phospholipid + H(+) [RHEA:48228]
